Glutathione metabolism in Thalassobius vesicularis

Class: Sulfur metabolism. Proteins placed by automatic annotation (unreviewed entries).

Member: glutathione gamma-glutamate hydrolase (EC 3.4.19.13); gamma-glutamyltransferase (EC 2.3.2.2). Genes: ggt (E7681_11140, A0A4S3M7M4)
  an S-substituted glutathione + H2O = an S-substituted L-cysteinylglycine + L-glutamate [RHEA:59468]
  an N-terminal (5-L-glutamyl)-[peptide] + an alpha-amino acid = 5-L-glutamyl amino acid + an N-terminal L-alpha-aminoacyl-[peptide] [RHEA:23904]
  glutathione + H2O = L-cysteinylglycine + L-glutamate [RHEA:28807]
